Vang0636s00080 targets
Vigna angularis, PlantRegMap

Method: promoter scan with the factor's binding motif, no further support

Genes with the motif in their promoter (2064):
Vang0002ss00010 Vang0002ss00340 Vang0002ss00410 Vang0002ss00520 Vang0002ss00630 Vang0002ss00890 Vang0002ss00920 Vang0002ss01090 Vang0002ss01220 Vang0002ss01300 Vang0002ss01400 Vang0002ss01460 Vang0002ss01480 Vang0002ss01620 Vang0002ss01680 Vang0002ss01760 Vang0002ss01820 Vang0002ss02000 Vang0002ss02010 Vang0002ss02030 Vang0002ss02040 Vang0002ss02210 Vang0004ss00260 Vang0004ss00300 Vang0004ss00790
Vang0004ss00920 Vang0004ss00930 Vang0004ss00970 Vang0004ss01060 Vang0005s00060 Vang0005s00090 Vang0005s00640 Vang0005s00770 Vang0005s00780 Vang0005s00930 Vang0005s01200 Vang0005s01390 Vang0005s01610 Vang0005s01790 Vang0010ss00210 Vang0010ss00400 Vang0010ss00420 Vang0010ss00500 Vang0010ss00680 Vang0010ss00750 Vang0010ss00910 Vang0010ss01270 Vang0010ss01300 Vang0010ss01320 Vang0010ss01930
Vang0010ss02000 Vang0010ss02020 Vang0010ss02030 Vang0010ss02360 Vang0010ss02460 Vang0010ss02800 Vang0010ss02810 Vang0010ss02900 Vang0010ss03020 Vang0010ss03160 Vang0010ss03230 Vang0010ss03250 Vang0011ss00020 Vang0011ss00070 Vang0011ss00140 Vang0011ss00240 Vang0013ss00170 Vang0013ss00330 Vang0013ss00570 Vang0013ss00590 Vang0013ss00700 Vang0013ss00830 Vang0013ss00900 Vang0013ss00920 Vang0013ss01200
Vang0016ss00070 Vang0016ss00240 Vang0017s00130 Vang0017s00290 Vang0017s00370 Vang0017s00410 Vang0017s00500 Vang0017s00620 Vang0017s00690 Vang0017s00840 Vang0017s01130 Vang0017s01150 Vang0021ss00160 Vang0021ss00170 Vang0021ss00180 Vang0021ss00200 Vang0021ss00740 Vang0021ss00760 Vang0021ss00810 Vang0021ss00950 Vang0021ss00990 Vang0021ss01040 Vang0021ss01480 Vang0021ss01580 Vang0021ss01660
Vang0021ss01730 Vang0021ss01750 Vang0021ss01820 Vang0021ss01880 Vang0021ss01920 Vang0021ss01930 Vang0021ss01940 Vang0021ss02100 Vang0021ss02710 Vang0022ss00050 Vang0022ss00090 Vang0022ss00450 Vang0022ss00740 Vang0022ss00750 Vang0022ss00820 Vang0022ss00960 Vang0022ss01220 Vang0022ss01400 Vang0022ss01440 Vang0022ss01540 Vang0022ss01830 Vang0022ss01840 Vang0022ss02040 Vang0022ss02070 Vang0022ss02090
Vang0022ss02520 Vang0022ss02640 Vang0022ss02720 Vang0022ss02870 Vang0022ss02910 Vang0022ss02960 Vang0022ss03030 Vang0022ss03140 Vang0022ss03570 Vang0022ss03710 Vang0022ss03720 Vang0022ss03730 Vang0022ss03860 Vang0022ss03910 Vang0022ss04380 Vang0022ss04510 Vang0022ss04540 Vang0022ss04640 Vang0022ss04660 Vang0022ss04820 Vang0026ss00100 Vang0026ss00150 Vang0026ss00360 Vang0026ss00560 Vang0027ss00040
Vang0027ss00150 Vang0027ss00180 Vang0027ss00200 Vang0027ss00550 Vang0027ss00580 Vang0027ss00590 Vang0027ss00650 Vang0027ss00780 Vang0029ss00060 Vang0029ss00240 Vang0029ss00320 Vang0029ss00350 Vang0029ss00580 Vang0029ss00670 Vang0029ss00720 Vang0030ss00070 Vang0032ss00040 Vang0032ss00150 Vang0032ss00200 Vang0032ss00370 Vang0032ss00740 Vang0032ss00770 Vang0032ss00820 Vang0032ss01160 Vang0032ss01400
Vang0032ss01470 Vang0032ss01970 Vang0032ss02240 Vang0032ss02450 Vang0032ss02470 Vang0033ss00020 Vang0033ss00080 Vang0033ss00110 Vang0033ss00160 Vang0033ss00360 Vang0033ss00570 Vang0033ss00630 Vang0033ss00640 Vang0033ss00700 Vang0033ss00740 Vang0033ss00770 Vang0033ss00940 Vang0033ss01240 Vang0033ss01480 Vang0033ss01520 Vang0033ss01790 Vang0038s00100 Vang0038s00150 Vang0038s00270 Vang0039ss00070
Vang0039ss00100 Vang0039ss00110 Vang0039ss00360 Vang0039ss00540 Vang0039ss00670 Vang0039ss00840 Vang0039ss00890 Vang0039ss00970 Vang0039ss01110 Vang0039ss01180 Vang0039ss01510 Vang0039ss01530 Vang0039ss01610 Vang0039ss01640 Vang0039ss01740 Vang0039ss01780 Vang0039ss01810 Vang0039ss01850 Vang0041s00020 Vang0041s00300 Vang0041s00340 Vang0041s00360 Vang0041s00410 Vang0041s00450 Vang0041ss00020
Vang0041ss00440 Vang0041ss00500 Vang0041ss00510 Vang0041ss00570 Vang0041ss00760 Vang0045ss00180 Vang0045ss00440 Vang0045ss00510 Vang0045ss00790 Vang0045ss00820 Vang0045ss01050 Vang0045ss01140 Vang0045ss01360 Vang0045ss01400 Vang0045ss01510 Vang0045ss01540 Vang0045ss01610 Vang0045ss01640 Vang0045ss01690 Vang0045ss01740 Vang0051s00220 Vang0051s00470 Vang0052ss00290 Vang0052ss00340 Vang0052ss00370
Vang0052ss00380 Vang0053ss00090 Vang0053ss00120 Vang0053ss00150 Vang0057s00130 Vang0057s00220 Vang0057s00400 Vang0057s00410 Vang0057s00450 Vang0057s00520 Vang0057s00540 Vang0057s00610 Vang0057ss00040 Vang0057ss00080 Vang0057ss00170 Vang0057ss00210 Vang0057ss00260 Vang0057ss00390 Vang0057ss00410 Vang0057ss00960 Vang0057ss01010 Vang0057ss01120 Vang0057ss01150 Vang0057ss01190 Vang0057ss01220
Vang0057ss01270 Vang0057ss01430 Vang0057ss01450 Vang0057ss01500 Vang0057ss01720 Vang0057ss02280 Vang0058ss00030 Vang0058ss00220 Vang0058ss00600 Vang0058ss00830 Vang0062ss00260 Vang0062ss00290 Vang0062ss00300 Vang0062ss00670 Vang0062ss00700 Vang0062ss00710 Vang0062ss00750 Vang0063ss00010 Vang0063ss00110 Vang0063ss00220 Vang0063ss00330 Vang0063ss00390 Vang0063ss00520 Vang0063ss00530 Vang0063ss00620
Vang0063ss00840 Vang0063ss00870 Vang0063ss01040 Vang0063ss01070 Vang0063ss01090 Vang0064ss00360 Vang0064ss00510 Vang0064ss00710 Vang0064ss00790 Vang0064ss00810 Vang0064ss00850 Vang0065s00330 Vang0065s00400 Vang0065s00560 Vang0065s00570 Vang0065ss00170 Vang0065ss00260 Vang0065ss00320 Vang0069ss00110 Vang0069ss00790 Vang0069ss01360 Vang0069ss01400 Vang0069ss01610 Vang0069ss01790 Vang0069ss01900
Vang0069ss01910 Vang0070s00060 Vang0070s00180 Vang0070s00190 Vang0070s00220 Vang0070s00410 Vang0070s00510 Vang0070s00630 Vang0071ss00150 Vang0071ss00210 Vang0071ss00250 Vang0071ss00510 Vang0071ss00550 Vang0071ss00900 Vang0071ss01030 Vang0071ss01110 Vang0076s00010 Vang0076s00250 Vang0076s00320 Vang0076s00440 Vang0076s00520 Vang0082s00030 Vang0082s00090 Vang0082s00100 Vang0082s00110
Vang0082s00120 Vang0082s00310 Vang0082s00410 Vang0082s00500 Vang0087s00030 Vang0087s00330 Vang0087s00480 Vang0090s00070 Vang0090s00280 Vang0103s00100 Vang0103s00200 Vang0103s00350 Vang0109s00050 Vang0109s00080 Vang0109s00130 Vang0109s00390 Vang0110s00330 Vang0110s00450 Vang0110s00460 Vang0112s00220 Vang0112s00260 Vang0112s00350 Vang0112s00440 Vang0114s00060 Vang0114s00200
Vang0114s00220 Vang0114s00280 Vang0114s00460 Vang0121s00310 Vang0121s00410 Vang0121s00420 Vang0121s00580 Vang0121s00600 Vang0121s00660 Vang0121s00720 Vang0121s00760 Vang0126s00020 Vang0126s00130 Vang0134s00060 Vang0134s00100 Vang0134s00140 Vang0134s00290 Vang0134s00390 Vang0134s00430 Vang0134s00460 Vang0134s00600 Vang0134s00610 Vang0134s00630 Vang0137s00110 Vang0143s00150
Vang0145s00160 Vang0145s00180 Vang0145s00210 Vang0145s00260 Vang0145s00470 Vang0145s00480 Vang0145s00660 Vang0145s00700 Vang0148s00130 Vang0148s00250 Vang0148s00270 Vang0149s00030 Vang0149s00150 Vang0149s00230 Vang0149s00260 Vang0149s00300 Vang0149s00330 Vang0155s00160 Vang0155s00290 Vang0155s00420 Vang0156s00220 Vang0156s00310 Vang0156s00350 Vang0156s00590 Vang0159s00080
Vang0159s00090 Vang0159s00290 Vang0159s00440 Vang0159s00550 Vang0159s00600 Vang0162s00090 Vang0162s00150 Vang0162s00170 Vang0162s00250 Vang0164s00180 Vang0164s00310 Vang0171s00050 Vang0171s00060 Vang0171s00090 Vang0171s00140 Vang0171s00150 Vang0171s00170 Vang0172s00090 Vang0172s00430 Vang0172s00650 Vang0173s00080 Vang0174s00010 Vang0174s00330 Vang0174s00410 Vang0176s00130
Vang0176s00340 Vang0179s00110 Vang0179s00130 Vang0182s00020 Vang0182s00300 Vang0182s00460 Vang0183s00090 Vang0184s00010 Vang0184s00150 Vang0184s00220 Vang0184s00270 Vang0184s00320 Vang0189s00130 Vang0189s00180 Vang0189s00190 Vang0189s00240 Vang0189s00260 Vang0189s00270 Vang0190s00060 Vang0190s00080 Vang0190s00150 Vang0190s00200 Vang0191s00160 Vang0196s00060 Vang0196s00080
Vang0196s00200 Vang0197s00080 Vang0197s00120 Vang0197s00140 Vang0198s00220 Vang0198s00230 Vang01g00010 Vang01g00080 Vang01g00130 Vang01g00280 Vang01g00300 Vang01g00370 Vang01g00410 Vang01g00650 Vang01g00860 Vang01g00880 Vang01g01190 Vang01g01220 Vang01g01370 Vang01g01490 Vang01g01550 Vang01g01660 Vang01g01840 Vang01g02240 Vang01g02490
Vang01g02660 Vang01g02840 Vang01g03020 Vang01g03060 Vang01g03090 Vang01g03220 Vang01g03270 Vang01g03410 Vang01g03440 Vang01g03530 Vang01g03850 Vang01g03940 Vang01g03960 Vang01g04190 Vang01g04200 Vang01g04300 Vang01g04470 Vang01g04950 Vang01g05020 Vang01g05080 Vang01g05320 Vang01g05370 Vang01g05390 Vang01g05500 Vang01g05550
Vang01g05690 Vang01g05770 Vang01g05840 Vang01g05860 Vang01g05870 Vang01g06020 Vang01g06070 Vang01g06510 Vang01g06550 Vang01g06930 Vang01g07050 Vang01g07250 Vang01g07450 Vang01g07540 Vang01g07580 Vang01g07640 Vang01g07660 Vang01g07690 Vang01g07950 Vang01g08050 Vang01g08060 Vang01g08310 Vang01g08400 Vang01g08560 Vang01g08650
Vang01g08710 Vang01g08830 Vang01g09270 Vang01g09280 Vang01g09420 Vang01g09500 Vang01g09850 Vang01g09960 Vang01g10120 Vang01g10150 Vang01g10210 Vang01g10360 Vang01g10370 Vang01g10500 Vang01g10710 Vang01g10720 Vang01g10810 Vang01g10880 Vang01g10980 Vang01g11100 Vang01g11170 Vang01g11470 Vang01g11480 Vang01g11520 Vang01g11540
Vang01g11560 Vang01g11570 Vang01g11580 Vang01g11820 Vang01g11850 Vang01g12030 Vang01g12060 Vang01g12480 Vang01g12890 Vang01g13020 Vang01g13080 Vang01g13110 Vang01g13170 Vang01g13460 Vang01g13490 Vang01g13640 Vang01g13810 Vang01g13820 Vang01g14080 Vang01g14320 Vang01g14630 Vang01g14650 Vang01g15030 Vang01g15060 Vang01g15260
Vang01g15290 Vang01g15310 Vang01g15360 Vang01g15480 Vang01g15520 Vang01g15650 Vang01g15900 Vang01g15930 Vang01g16000 Vang01g16370 Vang01g16430 Vang01g16570 Vang01g16650 Vang01g16680 Vang01g16750 Vang01g16980 Vang01g17190 Vang01g17500 Vang01g17680 Vang01g17780 Vang01g17810 Vang01g17840 Vang01g18050 Vang01g18290 Vang01g18380
Vang01g18530 Vang01g18690 Vang01g18850 Vang01g19220 Vang01g19330 Vang01g19390 Vang0200s00160 Vang0200s00180 Vang0200s00200 Vang0200s00270 Vang0203s00080 Vang0203s00100 Vang0203s00200 Vang0203s00210 Vang0203s00300 Vang0204s00050 Vang0204s00150 Vang0205s00080 Vang0205s00160 Vang0205s00200 Vang0206s00150 Vang0206s00170 Vang0214s00110 Vang0214s00140 Vang0214s00160
Vang0216s00080 Vang0216s00090 Vang0216s00220 Vang0216s00230 Vang0216s00260 Vang0216s00290 Vang0216s00300 Vang0216s00400 Vang0221s00190 Vang0221s00230 Vang0228s00050 Vang0229s00370 Vang0229s00390 Vang0236s00080 Vang0236s00140 Vang0236s00150 Vang0236s00200 Vang0236s00350 Vang0236s00400 Vang0236s00410 Vang0238s00010 Vang0238s00150 Vang0248s00120 Vang0248s00200 Vang0250s00080
Vang0250s00090 Vang0250s00100 Vang0250s00150 Vang0250s00160 Vang0250s00190 Vang0250s00200 Vang0250s00270 Vang0254s00170 Vang0254s00240 Vang0255s00080 Vang0255s00140 Vang0255s00160 Vang0255s00240 Vang0256s00180 Vang0259s00050 Vang0259s00110 Vang0259s00160 Vang0260s00110 Vang0260s00280 Vang0262s00030 Vang0262s00110 Vang0262s00220 Vang0263s00060 Vang0268s00270 Vang0268s00390
Vang0272s00020 Vang0272s00260 Vang0273s00260 Vang0276s00130 Vang0276s00280 Vang0279s00070 Vang0286s00020 Vang0286s00100 Vang0291s00160 Vang0291s00190 Vang0293s00080 Vang0293s00180 Vang0295s00030 Vang02g00110 Vang02g00250 Vang02g00290 Vang02g00610 Vang02g00690 Vang02g00780 Vang02g00990 Vang02g01010 Vang02g01080 Vang02g01210 Vang02g01240 Vang02g01440
Vang02g01890 Vang02g02630 Vang02g02700 Vang02g02830 Vang02g02940 Vang02g03490 Vang02g03730 Vang02g03830 Vang02g03840 Vang02g03890 Vang02g04020 Vang02g04040 Vang02g04180 Vang02g04240 Vang02g04310 Vang02g04330 Vang02g04440 Vang02g04500 Vang02g04570 Vang02g04660 Vang02g04820 Vang02g04850 Vang02g05020 Vang02g05280 Vang02g05700
Vang02g05710 Vang02g05770 Vang02g05830 Vang02g06020 Vang02g06080 Vang02g06150 Vang02g06300 Vang02g06560 Vang02g06580 Vang02g06640 Vang02g06680 Vang02g06760 Vang02g06870 Vang02g07000 Vang02g07310 Vang02g07380 Vang02g07410 Vang02g07560 Vang02g07570 Vang02g07730 Vang02g07820 Vang02g07840 Vang02g08080 Vang02g08120 Vang02g08260
Vang02g08740 Vang02g09030 Vang02g09040 Vang02g09140 Vang02g09390 Vang02g09600 Vang02g09780 Vang02g09940 Vang02g09950 Vang02g10050 Vang02g10100 Vang02g10290 Vang02g10660 Vang02g10800 Vang02g10920 Vang02g10940 Vang02g11090 Vang02g11170 Vang02g11210 Vang02g11230 Vang02g11480 Vang02g11550 Vang02g11720 Vang02g11740 Vang02g11980
Vang02g12000 Vang02g12090 Vang02g12130 Vang02g12960 Vang02g12990 Vang02g13810 Vang02g14120 Vang02g14340 Vang02g14470 Vang02g14630 Vang02g14640 Vang02g14710 Vang02g14720 Vang02g14740 Vang02g14760 Vang02g15070 Vang02g15240 Vang02g15280 Vang02g15420 Vang02g15530 Vang02g15690 Vang02g15800 Vang0300s00080 Vang0300s00090 Vang0300s00140
Vang0300s00220 Vang0300s00270 Vang0304s00160 Vang0304s00220 Vang0304s00230 Vang0306s00010 Vang0308s00010 Vang0308s00110 Vang0308s00150 Vang0308s00190 Vang0308s00270 Vang0309s00190 Vang0312s00050 Vang0312s00070 Vang0312s00080 Vang0312s00090 Vang0313s00160 Vang0313s00170 Vang0318s00070 Vang0318s00130 Vang0319s00080 Vang0319s00150 Vang0322s00060 Vang0326s00040 Vang0326s00090
Vang0330s00080 Vang0332s00040 Vang0333s00090 Vang0333s00170 Vang0335s00090 Vang0335s00110 Vang0337s00090 Vang0337s00100 Vang0337s00170 Vang0337s00220 Vang0340s00120 Vang0340s00130 Vang0345s00050 Vang0346s00060 Vang0346s00130 Vang0346s00170 Vang0347s00030 Vang0349s00140 Vang0349s00150 Vang0351s00080 Vang0351s00170 Vang0352s00100 Vang0357s00020 Vang0361s00100 Vang0361s00170
Vang0361s00210 Vang0363s00100 Vang0364s00080 Vang0364s00200 Vang0370s00030 Vang0372s00070 Vang0372s00100 Vang0374s00060 Vang0374s00120 Vang0376s00010 Vang0376s00130 Vang0376s00140 Vang0380s00070 Vang0380s00170 Vang0387s00020 Vang0387s00090 Vang0387s00130 Vang0387s00140 Vang0387s00290 Vang0387s00340 Vang0393s00060 Vang0393s00100 Vang0393s00120 Vang0394s00050 Vang0395s00110
Vang03g00040 Vang03g00330 Vang03g00350 Vang03g00440 Vang03g00520 Vang03g00540 Vang03g00850 Vang03g00970 Vang03g00990 Vang03g01010 Vang03g01020 Vang03g01060 Vang03g01310 Vang03g01320 Vang03g01350 Vang03g01570 Vang03g01640 Vang03g01780 Vang03g01900 Vang03g02040 Vang03g02170 Vang03g02360 Vang03g02430 Vang03g02440 Vang03g02680
Vang03g02750 Vang03g03160 Vang03g03190 Vang03g03610 Vang03g03620 Vang03g03680 Vang03g04110 Vang03g04160 Vang03g04240 Vang03g04460 Vang03g04530 Vang03g05150 Vang03g05920 Vang03g06040 Vang03g06270 Vang03g06310 Vang03g06350 Vang03g06430 Vang03g06590 Vang03g06770 Vang03g07000 Vang03g07050 Vang03g07240 Vang03g07730 Vang03g07740
Vang03g07980 Vang03g08070 Vang03g08130 Vang03g08180 Vang03g08190 Vang03g08430 Vang03g08660 Vang03g08790 Vang03g08830 Vang03g08850 Vang03g09010 Vang03g09160 Vang03g09610 Vang03g09670 Vang03g09680 Vang03g09690 Vang03g09730 Vang03g09760 Vang03g09780 Vang03g09820 Vang03g09830 Vang03g09870 Vang03g10010 Vang03g10180 Vang03g10220
Vang03g10490 Vang03g10500 Vang03g10860 Vang03g11100 Vang03g11170 Vang03g11210 Vang03g11500 Vang03g11540 Vang03g11690 Vang03g12000 Vang03g12020 Vang03g12210 Vang03g12570 Vang03g12690 Vang03g12760 Vang03g12830 Vang03g12980 Vang03g13020 Vang03g13090 Vang03g13200 Vang03g13320 Vang03g13340 Vang03g13500 Vang03g13600 Vang03g13880
Vang03g13920 Vang03g14300 Vang03g14320 Vang03g14400 Vang03g14430 Vang03g14530 Vang03g14650 Vang03g14990 Vang03g15020 Vang03g15030 Vang03g15060 Vang03g15310 Vang03g15340 Vang03g15570 Vang03g15700 Vang03g15710 Vang03g15770 Vang03g15810 Vang03g15840 Vang03g16200 Vang03g16460 Vang03g16490 Vang03g16580 Vang03g16600 Vang03g16660
Vang03g16990 Vang03g17000 Vang03g17070 Vang03g17140 Vang03g17400 Vang03g17480 Vang03g17870 Vang0402s00030 Vang0402s00040 Vang0402s00130 Vang0404s00050 Vang0404s00110 Vang0407s00090 Vang0407s00180 Vang0407s00190 Vang0408s00090 Vang0410s00010 Vang0411s00070 Vang0411s00100 Vang0412s00010 Vang0429s00030 Vang0438s00040 Vang0439s00060 Vang0441s00020 Vang0441s00040
Vang0441s00070 Vang0441s00080 Vang0444s00100 Vang0450s00030 Vang0453s00080 Vang0454s00130 Vang0459s00140 Vang0460s00060 Vang0461s00050 Vang0461s00090 Vang0470s00010 Vang0471s00100 Vang0471s00220 Vang0472s00070 Vang0477s00010 Vang0477s00080 Vang0488s00040 Vang0489s00050 Vang0492s00090 Vang0496s00030 Vang0496s00100 Vang0497s00090 Vang04g00320 Vang04g00690 Vang04g00790
Vang04g01280 Vang04g01290 Vang04g01540 Vang04g01790 Vang04g01890 Vang04g02110 Vang04g02250 Vang04g02310 Vang04g02640 Vang04g02670 Vang04g03030 Vang04g03040 Vang04g03130 Vang04g03320 Vang04g03370 Vang04g03460 Vang04g03620 Vang04g03700 Vang04g03980 Vang04g04070 Vang04g04200 Vang04g04390 Vang04g04680 Vang04g04700 Vang04g04740
Vang04g04890 Vang04g05000 Vang04g05080 Vang04g05120 Vang04g05150 Vang04g05180 Vang04g05260 Vang04g05300 Vang04g05390 Vang04g05580 Vang04g05720 Vang04g05950 Vang04g06240 Vang04g06270 Vang04g06310 Vang04g06470 Vang04g06490 Vang04g06560 Vang04g06760 Vang04g06860 Vang04g06910 Vang04g07030 Vang04g07650 Vang04g07860 Vang04g08020
Vang04g08120 Vang04g08190 Vang04g08230 Vang04g08270 Vang04g08330 Vang04g08400 Vang04g08420 Vang04g08480 Vang04g08560 Vang04g08610 Vang04g08700 Vang04g08710 Vang04g08760 Vang04g08850 Vang04g09250 Vang04g09270 Vang04g09420 Vang04g09520 Vang04g09600 Vang04g09760 Vang04g09820 Vang04g09870 Vang04g09950 Vang04g10020 Vang04g10180
Vang04g10260 Vang04g10380 Vang04g10450 Vang04g10500 Vang04g10810 Vang04g10830 Vang04g11250 Vang04g11360 Vang04g11550 Vang04g11680 Vang04g12270 Vang04g12490 Vang04g12820 Vang04g12920 Vang04g12930 Vang04g12950 Vang04g12960 Vang04g13040 Vang04g13070 Vang04g13100 Vang04g13140 Vang04g13190 Vang04g13200 Vang04g13330 Vang04g13340
Vang04g13780 Vang04g14040 Vang04g14380 Vang04g14500 Vang04g14710 Vang04g14980 Vang04g15340 Vang04g15360 Vang04g15540 Vang04g15590 Vang04g15600 Vang04g15730 Vang04g16030 Vang04g16150 Vang04g16290 Vang04g16630 Vang04g16650 Vang04g16730 Vang04g16860 Vang04g16900 Vang04g16930 Vang04g16990 Vang04g17240 Vang04g17330 Vang04g17370
Vang04g17460 Vang04g17680 Vang04g17880 Vang0502s00010 Vang0502s00040 Vang0505s00020 Vang0505s00090 Vang0505s00110 Vang0509s00090 Vang0510s00040 Vang0520s00010 Vang0523s00060 Vang0524s00010 Vang0524s00060 Vang0529s00060 Vang0531s00100 Vang0533s00070 Vang0535s00030 Vang0538s00080 Vang0541s00030 Vang0543s00020 Vang0543s00040 Vang0543s00100 Vang0565s00030 Vang0566s00030
Vang0568s00040 Vang0569s00070 Vang0577s00030 Vang0578s00050 Vang0578s00060 Vang0578s00080 Vang0578s00100 Vang0578s00130 Vang0581s00040 Vang0595s00080 Vang05g00120 Vang05g00140 Vang05g00310 Vang05g00360 Vang05g00630 Vang05g00790 Vang05g00940 Vang05g00950 Vang05g00970 Vang05g01100 Vang05g01270 Vang05g01360 Vang05g01400 Vang05g01610 Vang05g01840
Vang05g01850 Vang05g01920 Vang05g02100 Vang05g02160 Vang05g02220 Vang05g02560 Vang05g02570 Vang05g02610 Vang05g02630 Vang05g02760 Vang05g02920 Vang05g03080 Vang05g03140 Vang05g03360 Vang05g03460 Vang05g03510 Vang05g03760 Vang05g03800 Vang05g03850 Vang05g04010 Vang05g04080 Vang05g04100 Vang05g04220 Vang05g04440 Vang05g04550
Vang05g04590 Vang05g04630 Vang05g04750 Vang05g05050 Vang05g05170 Vang05g05360 Vang05g05570 Vang05g05820 Vang05g06010 Vang05g06040 Vang05g06100 Vang05g06110 Vang05g06120 Vang05g06240 Vang05g06350 Vang05g06440 Vang05g06650 Vang05g06710 Vang05g06890 Vang05g06960 Vang05g07230 Vang05g07360 Vang05g07420 Vang05g07430 Vang05g07510
Vang05g07860 Vang05g08140 Vang05g08160 Vang05g08240 Vang05g08770 Vang05g08880 Vang05g09150 Vang05g09230 Vang05g09260 Vang05g09350 Vang05g09370 Vang05g09410 Vang05g09530 Vang05g09560 Vang05g09680 Vang05g09740 Vang05g10050 Vang05g10110 Vang05g10320 Vang05g10390 Vang05g10420 Vang05g10440 Vang05g10460 Vang05g10630 Vang0607s00020
Vang0610s00010 Vang0610s00030 Vang0612s00040 Vang0613s00070 Vang0620s00010 Vang0623s00090 Vang0623s00120 Vang0623s00150 Vang0627s00070 Vang0633s00030 Vang0635s00050 Vang0640s00010 Vang0640s00020 Vang0643s00020 Vang0647s00050 Vang0652s00010 Vang0654s00020 Vang0654s00070 Vang0654s00090 Vang0654s00120 Vang0661s00030 Vang0669s00040 Vang0672s00040 Vang0674s00020 Vang0690s00010
Vang0692s00040 Vang0695s00030 Vang0697s00070 Vang0699s00020 Vang06g00040 Vang06g00340 Vang06g00430 Vang06g00880 Vang06g00890 Vang06g00910 Vang06g01220 Vang06g01240 Vang06g01310 Vang06g01370 Vang06g01460 Vang06g01540 Vang06g01550 Vang06g01700 Vang06g01790 Vang06g01840 Vang06g01940 Vang06g02430 Vang06g02850 Vang06g02940 Vang06g03270
Vang06g03320 Vang06g03360 Vang06g03520 Vang06g03650 Vang06g03870 Vang06g03960 Vang06g04090 Vang06g04100 Vang06g04230 Vang06g04360 Vang06g04370 Vang06g04440 Vang06g04560 Vang06g04580 Vang06g04610 Vang06g04660 Vang06g05000 Vang06g05070 Vang06g05470 Vang06g05510 Vang06g05660 Vang06g05710 Vang06g05750 Vang06g06090 Vang06g06230
Vang06g06510 Vang06g06540 Vang06g06780 Vang06g07100 Vang06g07170 Vang06g07310 Vang06g07480 Vang06g07510 Vang06g07550 Vang06g07890 Vang06g08020 Vang06g08130 Vang06g08430 Vang06g08560 Vang06g08620 Vang06g08650 Vang06g08700 Vang06g08770 Vang06g08840 Vang06g08910 Vang06g08990 Vang06g09220 Vang06g09350 Vang06g09440 Vang06g09500
Vang06g09700 Vang06g09890 Vang06g09900 Vang06g09920 Vang06g10110 Vang06g10210 Vang06g10390 Vang06g10610 Vang06g10820 Vang06g10830 Vang06g10860 Vang06g10920 Vang06g11000 Vang06g11030 Vang06g11060 Vang06g11110 Vang06g11120 Vang06g11130 Vang06g11140 Vang06g11280 Vang06g11290 Vang06g11310 Vang06g11730 Vang06g11910 Vang06g12060
Vang06g12100 Vang06g12110 Vang06g12240 Vang06g12310 Vang06g12420 Vang06g12590 Vang06g12790 Vang06g13010 Vang06g13060 Vang06g13070 Vang06g13080 Vang06g13260 Vang06g13310 Vang06g13480 Vang06g13550 Vang06g13570 Vang06g13820 Vang06g13870 Vang06g13880 Vang06g14010 Vang06g14360 Vang06g14370 Vang06g14400 Vang06g14510 Vang06g14630
Vang06g14880 Vang06g14950 Vang06g15030 Vang06g15040 Vang06g15430 Vang06g15540 Vang06g15560 Vang06g15670 Vang06g15730 Vang06g15800 Vang06g15950 Vang06g16280 Vang06g16290 Vang06g16340 Vang06g16440 Vang06g16660 Vang06g16820 Vang06g17020 Vang06g17100 Vang06g17180 Vang06g17270 Vang06g17330 Vang06g17410 Vang06g17430 Vang06g17550
Vang06g18180 Vang06g18230 Vang06g18260 Vang06g18610 Vang06g18630 Vang06g19190 Vang06g19210 Vang06g19220 Vang06g19260 Vang06g19400 Vang06g19480 Vang06g19630 Vang06g19670 Vang06g19700 Vang06g19780 Vang06g19990 Vang06g20000 Vang06g20050 Vang06g20100 Vang06g20130 Vang06g20280 Vang06g20980 Vang06g21000 Vang06g21120 Vang06g21470
Vang06g21640 Vang06g21770 Vang06g22100 Vang06g22110 Vang06g22150 Vang06g22350 Vang06g22540 Vang06g22660 Vang06g22690 Vang06g22700 Vang06g22810 Vang06g22880 Vang06g23310 Vang06g23340 Vang06g23550 Vang06g23560 Vang06g23610 Vang06g23720 Vang06g23740 Vang06g23850 Vang06g23880 Vang06g23920 Vang06g23960 Vang06g23990 Vang06g24310
Vang06g24360 Vang06g24550 Vang06g25120 Vang06g25180 Vang06g25450 Vang06g25520 Vang06g25570 Vang06g25580 Vang06g25720 Vang06g25920 Vang0702s00030 Vang0703s00040 Vang0713s00020 Vang0715s00010 Vang0715s00040 Vang0716s00050 Vang0719s00020 Vang0720s00030 Vang0726s00030 Vang0730s00010 Vang0730s00020 Vang0731s00040 Vang0731s00050 Vang0733s00030 Vang0733s00080
Vang0736s00010 Vang0742s00020 Vang0744s00010 Vang0748s00020 Vang0751s00040 Vang0758s00010 Vang0758s00030 Vang0761s00010 Vang0763s00020 Vang0767s00040 Vang0772s00030 Vang0775s00010 Vang0776s00040 Vang0779s00020 Vang0784s00040 Vang0790s00020 Vang0796s00010 Vang0796s00030 Vang07g00140 Vang07g00180 Vang07g00320 Vang07g00360 Vang07g00540 Vang07g00620 Vang07g00670
Vang07g00950 Vang07g01020 Vang07g01140 Vang07g01220 Vang07g01250 Vang07g01260 Vang07g01550 Vang07g01600 Vang07g01610 Vang07g02070 Vang07g02100 Vang07g02180 Vang07g02210 Vang07g02310 Vang07g02320 Vang07g02390 Vang07g02420 Vang07g02470 Vang07g02490 Vang07g02770 Vang07g02900 Vang07g03050 Vang07g03200 Vang07g03300 Vang07g03440
Vang07g03590 Vang07g03650 Vang07g03670 Vang07g04010 Vang07g04370 Vang07g04460 Vang07g04480 Vang07g04670 Vang07g04880 Vang07g04990 Vang07g05140 Vang07g05340 Vang07g05500 Vang07g05510 Vang07g05640 Vang07g05700 Vang07g05760 Vang07g05790 Vang07g05980 Vang07g06090 Vang07g06250 Vang07g06290 Vang07g06540 Vang07g06830 Vang07g06890
Vang07g07010 Vang07g07020 Vang07g07030 Vang07g07070 Vang07g07140 Vang07g07280 Vang07g07440 Vang07g07780 Vang07g07800 Vang07g07870 Vang07g07940 Vang07g08040 Vang07g08090 Vang07g08100 Vang07g08190 Vang07g08390 Vang07g08560 Vang07g08580 Vang0800s00020 Vang0801s00010 Vang0812s00010 Vang0813s00010 Vang0819s00020 Vang0841s00010 Vang0845s00030
Vang0847s00020 Vang0857s00010 Vang0857s00050 Vang0870s00050 Vang0874s00020 Vang0885s00050 Vang0888s00020 Vang0892s00010 Vang0893s00010 Vang0894s00010 Vang0895s00010 Vang08g00020 Vang08g00040 Vang08g00090 Vang08g00130 Vang08g01000 Vang08g01120 Vang08g01220 Vang08g01240 Vang08g01390 Vang08g01400 Vang08g01540 Vang08g01650 Vang08g01760 Vang08g02020
Vang08g02140 Vang08g02190 Vang08g02210 Vang08g02230 Vang08g02380 Vang08g02430 Vang08g02460 Vang08g02500 Vang08g02730 Vang08g03000 Vang08g03240 Vang08g03340 Vang08g03360 Vang08g03650 Vang08g03830 Vang08g03860 Vang08g03890 Vang08g04240 Vang08g04340 Vang08g04350 Vang08g04570 Vang08g04840 Vang08g04980 Vang08g05030 Vang08g05050
Vang08g05060 Vang08g05190 Vang08g05310 Vang08g05520 Vang08g05750 Vang08g05850 Vang08g06440 Vang08g06600 Vang08g06610 Vang08g06810 Vang0927s00030 Vang0932s00010 Vang0934s00030 Vang0934s00050 Vang0949s00030 Vang0949s00040 Vang0956s00030 Vang0960s00020 Vang0961s00060 Vang0968s00020 Vang0978s00010 Vang0987s00010 Vang0987s00040 Vang0987s00050 Vang0994s00040
Vang0999s00010 Vang09g00070 Vang09g00190 Vang09g00200 Vang09g00230 Vang09g00420 Vang09g00560 Vang09g00620 Vang09g00740 Vang09g00820 Vang09g00980 Vang09g01030 Vang09g01140 Vang09g01180 Vang09g01210 Vang09g01470 Vang09g01900 Vang09g02040 Vang09g02160 Vang09g02340 Vang09g02430 Vang09g02480 Vang09g02770 Vang09g02810 Vang09g02830
Vang09g02900 Vang09g02970 Vang09g03000 Vang09g03060 Vang09g03410 Vang09g03450 Vang09g03770 Vang09g04040 Vang09g04110 Vang09g04150 Vang09g04250 Vang09g04580 Vang09g04920 Vang09g05100 Vang09g05130 Vang09g05170 Vang09g05300 Vang09g05350 Vang09g05360 Vang09g05380 Vang09g05750 Vang09g05890 Vang09g06550 Vang09g06620 Vang09g06630
Vang09g06650 Vang09g06840 Vang09g06850 Vang09g06990 Vang09g07130 Vang09g07150 Vang09g07160 Vang09g07300 Vang09g07470 Vang09g07600 Vang09g07680 Vang09g08020 Vang09g08410 Vang09g08660 Vang09g08720 Vang09g08760 Vang09g08780 Vang09g08810 Vang09g08920 Vang09g09040 Vang09g09100 Vang09g09160 Vang1005s00010 Vang1012s00010 Vang1028s00020
Vang1031s00020 Vang1031s00030 Vang1049s00010 Vang1053s00030 Vang1058s00010 Vang1086s00020 Vang10g00020 Vang10g00240 Vang10g00390 Vang10g00470 Vang10g01010 Vang10g01040 Vang10g01170 Vang10g01230 Vang10g01350 Vang10g01380 Vang10g01540 Vang10g01590 Vang10g01640 Vang10g01680 Vang10g01750 Vang10g02180 Vang10g02430 Vang10g02700 Vang10g02800
Vang10g03080 Vang10g03290 Vang10g03380 Vang10g03510 Vang10g03770 Vang10g03860 Vang10g03960 Vang10g04060 Vang10g04340 Vang10g04450 Vang10g04460 Vang10g04470 Vang10g04570 Vang10g04630 Vang10g04740 Vang10g05360 Vang10g05370 Vang10g05440 Vang10g05520 Vang10g05530 Vang10g05560 Vang10g05600 Vang10g06180 Vang10g06410 Vang10g06570
Vang10g06730 Vang10g06870 Vang10g06910 Vang10g07250 Vang1148s00010 Vang1155s00010 Vang1155s00020 Vang1181s00010 Vang11g00040 Vang11g00190 Vang11g00220 Vang11g00300 Vang11g00360 Vang11g00650 Vang11g00720 Vang11g00730 Vang11g00740 Vang11g00750 Vang11g00840 Vang11g01170 Vang11g01260 Vang11g01380 Vang11g01460 Vang11g01910 Vang11g02240
Vang11g02250 Vang11g02320 Vang11g02390 Vang11g02500 Vang11g02660 Vang11g02690 Vang11g02700 Vang11g02720 Vang11g02800 Vang11g02880 Vang11g03100 Vang11g03110 Vang11g03390 Vang11g03610 Vang11g03780 Vang11g03840 Vang11g03990 Vang11g04000 Vang11g04030 Vang11g04040 Vang11g04140 Vang11g04280 Vang11g04460 Vang11g04510 Vang11g04640
Vang11g04760 Vang11g04850 Vang11g04990 Vang11g05020 Vang11g05070 Vang11g05090 Vang11g05110 Vang11g05200 Vang11g05290 Vang11g05720 Vang11g05810 Vang11g06010 Vang11g06160 Vang11g06180 Vang11g06190 Vang11g06300 Vang11g06490 Vang11g06500 Vang11g06520 Vang11g06760 Vang11g06800 Vang11g07020 Vang11g07040 Vang11g07070 Vang11g07290
Vang11g07300 Vang11g07320 Vang11g07570 Vang11g07600 Vang11g07690 Vang11g07780 Vang11g07800 Vang11g07810 Vang11g08060 Vang11g08130 Vang11g08140 Vang11g08270 Vang11g08440 Vang11g08450 Vang11g08520 Vang11g08580 Vang11g08800 Vang11g08860 Vang11g09230 Vang11g09650 Vang11g09740 Vang11g09800 Vang11g09940 Vang11g10180 Vang11g10190
Vang11g10260 Vang11g10390 Vang11g10720 Vang11g10750 Vang11g11010 Vang11g11350 Vang11g11420 Vang11g11440 Vang11g11570 Vang11g11600 Vang11g12510 Vang11g12550 Vang11g12700 Vang11g12720 Vang11g13120 Vang11g13140 Vang11g13160 Vang11g13400 Vang11g13410 Vang11g13640 Vang11g13780 Vang11g13850 Vang11g13860 Vang11g13880 Vang11g13910
Vang11g14140 Vang11g14170 Vang11g14220 Vang11g14250 Vang11g14260 Vang11g14310 Vang11g14430 Vang11g14550 Vang11g14580 Vang11g14620 Vang11g14640 Vang11g14670 Vang11g14720 Vang11g14890 Vang11g14950 Vang11g14960 Vang11g15290 Vang11g15310 Vang11g15410 Vang11g15450 Vang11g15520 Vang11g15610 Vang11g15940 Vang11g15960 Vang11g16000
Vang11g16070 Vang11g16230 Vang11g16940 Vang11g17090 Vang11g17130 Vang11g17260 Vang11g17270 Vang11g17410 Vang11g17500 Vang11g17540 Vang11g17550 Vang11g17740 Vang11g17910 Vang11g18050 Vang11g18200 Vang11g18500 Vang11g19030 Vang1233s00010 Vang1360s00010 Vang1427s00020 Vang1445s00010 Vang1482s00010 Vang1507s00010 Vang1603s00010 Vang1701s00010
Vang1709s00010 Vang1800s00010 Vang1841s00010 Vang1879s00010 Vang1905s00010 Vang1922s00010 Vang1927s00010 Vang2017s00010 Vang2039s00010 Vang2178s00010 Vang2724s00010 Vang2871s00010 Vang3044s00010 Vang3113s00010
